# Protein biosynthesis > aminoacyl-tRNA synthetase activities > serine-tRNA ligase

Organism: Eragrostis curvula
Source: MapMan bin assignment (PLAZA 5.0)

Genes assigned to this bin (3):
- EJB05_07690
- EJB05_21946
- EJB05_41989

Identifier: 17.2.18
Parent bin: Protein biosynthesis > aminoacyl-tRNA synthetase activities
